L-isoleucine biosynthesis in Cochleicola gelatinilyticus

Class: Amino-acid biosynthesis. Proteins placed by automatic annotation (unreviewed entries).

Sub-pathway: L-isoleucine from 2-oxobutanoate
Step 4 of 4: branched-chain-amino-acid transaminase (EC 2.6.1.42). Genes: ULVI_15050 (A0A167ER31)
  L-valine + 2-oxoglutarate = 3-methyl-2-oxobutanoate + L-glutamate [RHEA:24813]
  L-leucine + 2-oxoglutarate = 4-methyl-2-oxopentanoate + L-glutamate [RHEA:18321]
  L-isoleucine + 2-oxoglutarate = (S)-3-methyl-2-oxopentanoate + L-glutamate [RHEA:24801]
